Menaquinone biosynthesis in Methanothermus fervidus DSM 2088

Genome GCF_000166095.1 (Euryarchaeota); 1 of 12 orthologous groups present.

- MenE/FadK, O-succinylbenzoic acid-CoA ligase (COG0318; EC 6.2.1.26): MFER_RS00160 (WP_013413112.1, 552 aa)
  2-succinylbenzoate + ATP + CoA = 2-succinylbenzoyl-CoA + AMP + diphosphate
Not found in this genome: MenF (COG1169), MenD (COG1165), MenH (COG0596), MenC (COG1441), MenB (COG0447), FadM (COG0824), MenA (COG1575), MqnA (COG1427), Add (COG1816), MtnN (COG0775), MqnD (COG2107)
